A KEGG organism pathway
Organism: Novosphingobium decolorationis (Prokaryotes > Bacteria > Alphaproteobacteria > Novosphingobium)
Derived from the reference map by orthology, which does not show that the pathway is active here.

Reaction sequence 1:
1) L-Serine <=> O-Acetyl-L-serine. L-Serine + Acetyl-CoA <=> O-Acetyl-L-serine + CoA (R00586, EC 2.3.1.30). Catalysed by serine O-acetyltransferase: HT578_08365, cysE (HT578_08525), HT578_20110.
2) O-Acetyl-L-serine + Hydrogen sulfide => L-Cysteine. O-Acetyl-L-serine + Hydrogen sulfide <=> L-Cysteine + Acetate (R00897, EC 2.5.1.47). Catalysed by cysteine synthase: cysK (HT578_01395), HT578_18930.

Reaction sequence 2 (genes listed for only part of it):
1) L-Aspartate => 4-Phospho-L-aspartate. ATP + L-Aspartate <=> ADP + 4-Phospho-L-aspartate (R00480, EC 2.7.2.4). Catalysed by aspartate kinase: HT578_18635.
2) 4-Phospho-L-aspartate => L-Aspartate 4-semialdehyde. L-Aspartate 4-semialdehyde + Orthophosphate + NADP+ <=> 4-Phospho-L-aspartate + NADPH + H+ (R02291, EC 1.2.1.11). Catalysed by aspartate-semialdehyde dehydrogenase: HT578_20530.
3) L-Aspartate 4-semialdehyde <=> L-Homoserine. L-Homoserine + NAD+ <=> L-Aspartate 4-semialdehyde + NADH + H+ (R01773, EC 1.1.1.3). Catalysed by homoserine dehydrogenase: HT578_06965, HT578_15515. Alternatively: L-Homoserine + NADP+ <=> L-Aspartate 4-semialdehyde + NADPH + H+ (R01775, EC 1.1.1.3). Catalysed by homoserine dehydrogenase: HT578_06965, HT578_15515.
4) L-Homoserine <=> O-Succinyl-L-homoserine. Succinyl-CoA + L-Homoserine <=> CoA + O-Succinyl-L-homoserine (R01777, EC 2.3.1.46). Catalysed by homoserine O-acetyltransferase/O-succinyltransferase: HT578_17485; homoserine O-succinyltransferase/O-acetyltransferase: HT578_01110.
5) O-Succinyl-L-homoserine => L-Cystathionine. Reaction R03260. No gene is listed for this step.
6) From the product of step 3: L-Homoserine => O-Phospho-L-homoserine. Reaction R01771. No gene is listed for this step.
7) O-Phospho-L-homoserine => L-Cystathionine. Reaction R13363. No gene is listed for this step.
8) L-Cystathionine => L-Homocysteine. L-Cystathionine + H2O <=> L-Homocysteine + Ammonia + Pyruvate (R01286, EC 4.4.1.13). Catalysed by cysteine-S-conjugate beta-lyase: metC (HT578_05480); cysteine-S-conjugate beta-lyase: HT578_10955.
9) L-Homocysteine => L-Methionine. 5-Methyltetrahydrofolate + L-Homocysteine <=> Tetrahydrofolate + L-Methionine (R00946, EC 2.1.1.13). Catalysed by 5-methyltetrahydrofolate--homocysteine methyltransferase: metH (HT578_16050), HT578_16060. Alternatively: 5-Methyltetrahydropteroyltri-L-glutamate + L-Homocysteine <=> Tetrahydropteroyltri-L-glutamate + L-Methionine (R04405, EC 2.1.1.14). Catalysed by 5-methyltetrahydropteroyltriglutamate--homocysteine methyltransferase: HT578_07750.

Reaction sequence 3 (genes listed for only part of it):
1) L-Methionine => S-Adenosyl-L-methionine. Orthophosphate + Diphosphate + S-Adenosyl-L-methionine <=> ATP + L-Methionine + H2O (R00177, EC 2.5.1.6). Catalysed by S-adenosylmethionine synthetase: HT578_15215.
2) S-Adenosyl-L-methionine => S-Adenosyl-L-homocysteine. S-Adenosyl-L-methionine + DNA cytosine <=> S-Adenosyl-L-homocysteine + 5-Methylcytosine in DNA (R04858, EC 2.1.1.37). Catalysed by DNA (cytosine-5)-methyltransferase 1: HT578_11965.
3) S-Adenosyl-L-homocysteine => L-Homocysteine. S-Adenosyl-L-homocysteine + H2O <=> Adenosine + L-Homocysteine (R00192, EC 3.13.2.1). Catalysed by adenosylhomocysteinase: HT578_04210.
4) L-Serine + L-Homocysteine => L-Cystathionine. Reaction R01290. No gene is listed for this step.

Further reactions:
* 5'-Methylthioadenosine => 5-Methylthio-D-ribose. 5'-Methylthioadenosine + H2O <=> Adenine + 5-Methylthio-D-ribose (R01401, EC 3.2.2.9). Catalysed by adenosylhomocysteine nucleosidase: HT578_09805.
* 5'-Methylthioadenosine => S-Methyl-5-thio-D-ribose 1-phosphate. 5'-Methylthioadenosine + Orthophosphate <=> Adenine + S-Methyl-5-thio-D-ribose 1-phosphate (R01402, EC 2.4.2.28). Catalysed by 5'-methylthioadenosine phosphorylase: mtnP (HT578_06375); purine-nucleoside/S-methyl-5'-thioadenosine phosphorylase / adenosine deaminase: pgeF (HT578_15305).
* 4-Methylthio-2-oxobutanoic acid => L-Methionine. 4-Methylthio-2-oxobutanoic acid + L-Glutamate <=> L-Methionine + 2-Oxoglutarate (R07396, EC 2.6.1.57). Catalysed by aromatic-amino-acid transaminase: HT578_05365, HT578_17225.
* S-Adenosyl-L-homocysteine => S-Ribosyl-L-homocysteine. S-Adenosyl-L-homocysteine + H2O <=> S-Ribosyl-L-homocysteine + Adenine (R00194, EC 3.2.2.9). Catalysed by adenosylhomocysteine nucleosidase: HT578_09805.
* Methanethiol => L-Methionine. O-Acetyl-L-homoserine + Methanethiol <=> L-Methionine + Acetate (R00651, EC 2.5.1.49). Catalysed by O-acetylhomoserine (thiol)-lyase: HT578_04320.
* L-Homoserine => O-Acetyl-L-homoserine. Acetyl-CoA + L-Homoserine <=> CoA + O-Acetyl-L-homoserine (R01776, EC 2.3.1.31). Catalysed by homoserine O-acetyltransferase/O-succinyltransferase: HT578_17485; homoserine O-succinyltransferase/O-acetyltransferase: HT578_01110.
* O-Acetyl-L-homoserine => L-Homocysteine. O-Acetyl-L-homoserine + Hydrogen sulfide <=> L-Homocysteine + Acetate (R01287, EC 2.5.1.49). Catalysed by O-acetylhomoserine (thiol)-lyase: HT578_04320.
* O-Acetyl-L-homoserine => L-Homocysteine. O-Acetyl-L-homoserine + Thiosulfate + Thioredoxin + H+ <=> L-Homocysteine + Sulfite + Thioredoxin disulfide + Acetate (R02026). Catalysed by O-acetylhomoserine (thiol)-lyase: HT578_04320.
* 2-Oxobutanoate <=> (S)-2-Aminobutanoate. (S)-2-Aminobutanoate + 2-Oxoglutarate <=> 2-Oxobutanoate + L-Glutamate (R10991, EC 2.6.1.42). Catalysed by branched-chain amino acid aminotransferase: HT578_19855.
* (S)-2-Aminobutanoate => gamma-L-Glutamyl-L-2-aminobutyrate. ATP + L-Glutamate + (S)-2-Aminobutanoate <=> ADP + Orthophosphate + gamma-L-Glutamyl-L-2-aminobutyrate (R10993, EC 6.3.2.2). Catalysed by glutamate---cysteine ligase: HT578_11625.
* gamma-L-Glutamyl-L-2-aminobutyrate => Ophthalmate. ATP + gamma-L-Glutamyl-L-2-aminobutyrate + Glycine <=> ADP + Orthophosphate + Ophthalmate (R10994, EC 6.3.2.3). Catalysed by glutathione synthase: gshB (HT578_01490).
* O-Succinyl-L-homoserine => L-Homocysteine. O-Succinyl-L-homoserine + Hydrogen sulfide <=> L-Homocysteine + Succinate (R01288, EC 2.5.1.-). Catalysed by O-succinylhomoserine sulfhydrylase: metZ (HT578_19900).
* L-Cysteine <=> Pyruvate. L-Cysteine + H2O <=> Hydrogen sulfide + Pyruvate + Ammonia (R00782, EC 4.4.1.13). Catalysed by cysteine-S-conjugate beta-lyase: metC; cysteine-S-conjugate beta-lyase: HT578_10955.
* 3-Sulfino-L-alanine => 3-Sulfinylpyruvate. 3-Sulfino-L-alanine + 2-Oxoglutarate <=> 3-Sulfinylpyruvate + L-Glutamate (R02619, EC 2.6.1.1). Catalysed by aspartate aminotransferase: HT578_15840.
* Mercaptopyruvate => Pyruvate. Mercaptopyruvate + Thioredoxin <=> Hydrogen sulfide + Pyruvate + Thioredoxin disulfide (R03105, EC 2.8.1.2). Catalysed by thiosulfate/3-mercaptopyruvate sulfurtransferase: HT578_15200.
* L-Cysteine <=> Mercaptopyruvate. L-Cysteine + 2-Oxoglutarate <=> Mercaptopyruvate + Glutamate (R00896, EC 2.6.1.1). Catalysed by aspartate aminotransferase: HT578_15840.
* L-Cysteate <=> 3-Sulfopyruvate. L-Cysteate + 2-Oxoglutarate <=> 3-Sulfopyruvate + L-Glutamate (R02433, EC 2.6.1.1). Catalysed by aspartate aminotransferase: HT578_15840.
* L-Cystine => Thiocysteine. L-Cystine + H2O <=> Pyruvate + Ammonia + Thiocysteine (R02408, EC 4.4.1.13). Catalysed by cysteine-S-conjugate beta-lyase: metC; cysteine-S-conjugate beta-lyase: HT578_10955.
* O-Phospho-L-serine <=> 3-Phosphonooxypyruvate. O-Phospho-L-serine + 2-Oxoglutarate <=> 3-Phosphonooxypyruvate + L-Glutamate (R04173, EC 2.6.1.52). Catalysed by phosphoserine aminotransferase: HT578_05070.
* 3-Phosphonooxypyruvate <=> 3-Phospho-D-glycerate. 3-Phospho-D-glycerate + NAD+ <=> 3-Phosphonooxypyruvate + NADH + H+ (R01513, EC 1.1.1.95). Catalysed by D-3-phosphoglycerate dehydrogenase / 2-oxoglutarate reductase: HT578_05065.
* O-Phospho-L-serine => L-Cysteine. O-Phospho-L-serine + Hydrogen sulfide <=> L-Cysteine + Orthophosphate (R07274, EC 2.5.1.47). Catalysed by cysteine synthase: cysK, HT578_18930.
* L-Methionine S-oxide => L-Methionine. L-Methionine + Thioredoxin disulfide + H2O <=> L-Methionine S-oxide + Thioredoxin (R02025, EC 1.8.4.14). Catalysed by L-methionine (R)-S-oxide reductase: HT578_12785.
* (2R)-3-Sulfolactate <=> 3-Sulfopyruvate. (2R)-3-Sulfolactate + NAD+ <=> 3-Sulfopyruvate + NADH + H+ (R07136, EC 1.1.1.37). Catalysed by malate dehydrogenase: mdh (HT578_19445).

Compounds on the reference map, across all species:
S-Adenosyl-L-methionine; S-Adenosyl-L-homocysteine; Pyruvate; L-Alanine; L-Aspartate; Glutathione; Sulfate; L-Serine; L-Methionine; Sulfite; L-Cysteine; 2-Oxobutanoate; L-Homocysteine; 5'-Methylthioadenosine; 3-Phospho-D-glycerate; L-Homoserine; Hydrogen sulfide; Methanethiol; L-Aspartate 4-semialdehyde; L-Cystine; L-Cysteate; 3-Sulfino-L-alanine; D-Cysteine; Mercaptopyruvate; O-Acetyl-L-serine; O-Phospho-L-serine; O-Acetyl-L-homoserine; O-Phospho-L-homoserine; O-Succinyl-L-homoserine; S-Adenosylmethioninamine; 4-Methylthio-2-oxobutanoic acid; 1-Aminocyclopropane-1-carboxylate; L-Homocystine; Thiocysteine; Dehydroalanine; L-Cystathionine; (S)-2-Aminobutanoate; L-Methionine S-oxide; 4-Phospho-L-aspartate; 5-Methylthio-D-ribose; N-Formylmethionine; 3-Phosphonooxypyruvate; S-Inosyl-L-homocysteine; S-Ribosyl-L-homocysteine; S-Methyl-5-thio-D-ribose 1-phosphate; S-Methyl-5-thio-D-ribulose 1-phosphate; Nicotianamine; Aminoacyl-L-methionine; S-Glutathionyl-L-cysteine; 3-Sulfinylpyruvate; 3-Sulfopyruvate; 3-Mercaptolactate; S-Sulfo-L-cysteine; Ethylene; 3-(Methylthio)propanoate; Sulfur dioxide; 1-Deoxy-D-xylulose 5-phosphate; HSO3-; (S)-3-Sulfolactate; (2R)-3-Sulfolactate; 1,2-Dihydroxy-5-(methylthio)pent-1-en-3-one; 2,3-Diketo-5-methylthiopentyl-1-phosphate; 2-Hydroxy-3-keto-5-methylthiopentenyl-1-phosphate; N-Acyl-L-homoserine lactone; 5'-S-Methyl-5'-thioinosine; gamma-L-Glutamyl-L-2-aminobutyrate; Ophthalmate; S-Methyl-1-thio-D-xylulose 5-phosphate

The pathway described above: Cysteine and methionine metabolism - Novosphingobium decolorationis
KEGG pathway ndr00270
Class: Metabolism > Amino acid metabolism

Cysteine and methionine are sulfur-containing amino acids. Cysteine is synthesized from serine through different pathways in different organism groups. In bacteria and plants, cysteine is converted from serine (via acetylserine) by transfer of hydrogen sulfide. In animals, methionine-derived homocysteine is used as sulfur source and its condensation product with serine (cystathionine) is converted to cysteine. Cysteine is metabolized to pyruvate in multiple routes. Methionine is an essential amino acid, which animals cannot synthesize. In bacteria and plants, methionine is synthesized from aspartate. S-Adenosylmethionine (SAM), synthesized from methionine and ATP, is a methyl group donor in many important transfer reactions including DNA methylation for regulation of gene expression. SAM may also be used to regenerate methionine in the methionine salvage pathway.

Modules complete in this genome:
* Cysteine biosynthesis, serine => cysteine (M00021)

Related pathways:
* Glycolysis / Gluconeogenesis; Alanine, aspartate and glutamate metabolism; Glycine, serine and threonine metabolism; Valine, leucine and isoleucine biosynthesis; Taurine and hypotaurine metabolism; Glutathione metabolism; Pyruvate metabolism; Propanoate metabolism; Pantothenate and CoA biosynthesis; Terpenoid backbone biosynthesis; Sulfur metabolism
